A KEGG organism pathway
Organism: Brassica napus (rape) (Eukaryotes > Plants > Eudicots > Mustard family)
Projected from a reference pathway through KEGG orthologs, so not all of it need apply to this organism.

Genes:
* 106453095: DNA polymerase lambda isoform X2 [K03512; EC 2.7.7.7, 4.2.99.-]
* 106348586: flap endonuclease 1 isoform X2 [K04799; EC 3.1.-.-]
* 106348720: flap endonuclease 1 isoform X1 [K04799; EC 3.1.-.-]
* 106378907: flap endonuclease 1-like [K04799; EC 3.1.-.-]
* 106371506: DNA ligase 4 isoform X1 [K10777; EC 6.5.1.1]
* 106418524: DNA ligase 4 [K10777; EC 6.5.1.1]
* 106434510: double-strand break repair protein MRE11 isoform X2 [K10865]
* 111212774: double-strand break repair protein MRE11 isoform X1 [K10865]
* 106387982: DNA repair protein RAD50 isoform X1 [K10866; EC 3.6.-.-]
* 106437707: DNA repair protein RAD50-like [K10866; EC 3.6.-.-]
* 106346736: ATP-dependent DNA helicase 2 subunit KU70 [K10884]
* 106365562: ATP-dependent DNA helicase 2 subunit KU70-like [K10884]
* 106429361: ATP-dependent DNA helicase 2 subunit KU80 [K10885]
* 106453543: DNA repair protein XRCC4 [K10886]

The pathway described above: Non-homologous end-joining - Brassica napus (rape)
KEGG pathway bna03450
Class: Genetic Information Processing > Replication and repair

Nonhomologous end joining (NHEJ) eliminates DNA double-strand breaks (DSBs) by direct ligation. NHEJ involves binding of the KU heterodimer to double-stranded DNA ends, recruitment of DNA-PKcs (MRX complex in yeast), processing of ends, and recruitment of the DNA ligase IV (LIG4)-XRCC4 complex, which brings about ligation. A recent study shows that bacteria accomplish NHEJ using just two proteins (Ku and DNA ligase), whereas eukaryotes require many factors. NHEJ repairs DSBs at all stages of the cell cycle, bringing about the ligation of two DNA DSBs without the need for sequence homology, and so is error-prone.
